Alpha-ribazole biosynthesis in Nitritalea halalkaliphila LW7

Class: Nucleoside biosynthesis. Proteins placed by automatic annotation (unreviewed entries).

Sub-pathway: alpha-ribazole from 5,6-dimethylbenzimidazole
Step 1 of 2: nicotinate-nucleotide--dimethylbenzimidazole phosphoribosyltransferase (EC 2.4.2.21). Genes: cobT (A3SI_01721, I5CA96)
  5,6-dimethylbenzimidazole + nicotinate beta-D-ribonucleotide = alpha-ribazole 5'-phosphate + nicotinate + H(+) [RHEA:11196]
